One subsystem of AGORA2 Gordonibacter pamelaeae ERR2221155, a genome-scale metabolic model of Gordonibacter pamelaeae ERR2221155, version 2.01: 14 reactions and 55 genes.
Reactions are grouped by the subsystem they have in other AGORA2 strains.

1. ATP synthase (four protons for one ATP), EC 3.6.3.14
   ADP [cytoplasm] + 4 H+ [extracellular] + phosphate [cytoplasm] => ATP [cytoplasm] + H2O [cytoplasm] + 3 H+ [cytoplasm]
   Genes: ERR2221155.contigs.RAST.CDS.2145 and unknown genes and ERR2221155.contigs.RAST.CDS.2143 and unknown gene and ERR2221155.contigs.RAST.CDS.2147 and ERR2221155.contigs.RAST.CDS.2146 and unknown gene and ERR2221155.contigs.RAST.CDS.2144

2. cytochrome oxidase bd (ubiquinol-8: 2 protons), EC 1.10.3.14
   2 H+ [cytoplasm] + 0.5 O2 [cytoplasm] + Ubiquinol-8 [cytoplasm] => H2O [cytoplasm] + 2 H+ [extracellular] + Ubiquinone-8 [cytoplasm]
   Genes: (ERR2221155.contigs.RAST.CDS.944 and ERR2221155.contigs.RAST.CDS.945) or unknown genes and (ERR2221155.contigs.RAST.CDS.2961 or ERR2221155.contigs.RAST.CDS.5 or ERR2221155.contigs.RAST.CDS.1699) and (ERR2221155.contigs.RAST.CDS.1700 or ERR2221155.contigs.RAST.CDS.497 or ERR2221155.contigs.RAST.CDS.6 or ERR2221155.contigs.RAST.CDS.2960))

3. cytochrome oxidase bd (menaquinol-8: 2 protons), EC 1.10.3.12
   2 H+ [cytoplasm] + Menaquinol 8 [cytoplasm] + 0.5 O2 [cytoplasm] => H2O [cytoplasm] + 2 H+ [extracellular] + Menaquinone 8 [cytoplasm]
   Genes: ERR2221155.contigs.RAST.CDS.944 or ERR2221155.contigs.RAST.CDS.945

4. Dimethyl sulfoxide reductase (Menaquinol 8), EC 1.8.5.3
   Dimethyl sulfoxide + Menaquinol 8 => Dimethyl sulfide + H2O + Menaquinone 8  (cytoplasm)
   Genes: (ERR2221155.contigs.RAST.CDS.2490 or ERR2221155.contigs.RAST.CDS.186 or ERR2221155.contigs.RAST.CDS.3421 or ERR2221155.contigs.RAST.CDS.3286 or ERR2221155.contigs.RAST.CDS.3420 or ERR2221155.contigs.RAST.CDS.969 or ERR2221155.contigs.RAST.CDS.2024 or ERR2221155.contigs.RAST.CDS.2747 or ERR2221155.contigs.RAST.CDS.966 or ERR2221155.contigs.RAST.CDS.1999) and (ERR2221155.contigs.RAST.CDS.3419 or ERR2221155.contigs.RAST.CDS.967 or ERR2221155.contigs.RAST.CDS.2491 or ERR2221155.contigs.RAST.CDS.2746 or ERR2221155.contigs.RAST.CDS.185 or ERR2221155.contigs.RAST.CDS.968 or ERR2221155.contigs.RAST.CDS.1235 or ERR2221155.contigs.RAST.CDS.3287) and (ERR2221155.contigs.RAST.CDS.3215 or ERR2221155.contigs.RAST.CDS.1236 or ERR2221155.contigs.RAST.CDS.965 or ERR2221155.contigs.RAST.CDS.971 or ERR2221155.contigs.RAST.CDS.1804 or ERR2221155.contigs.RAST.CDS.411 or ERR2221155.contigs.RAST.CDS.963 or ERR2221155.contigs.RAST.CDS.3422)

5. Dimethyl sulfoxide reductase (Demethylmenaquinol 8), EC 1.8.5.3
   2-Demethylmenaquinol 8 + Dimethyl sulfoxide => 2-Demethylmenaquinone 8 + Dimethyl sulfide + H2O  (cytoplasm)
   Genes: (ERR2221155.contigs.RAST.CDS.2491 or ERR2221155.contigs.RAST.CDS.967 or ERR2221155.contigs.RAST.CDS.3419 or ERR2221155.contigs.RAST.CDS.968 or ERR2221155.contigs.RAST.CDS.1235 or ERR2221155.contigs.RAST.CDS.3287 or ERR2221155.contigs.RAST.CDS.185 or ERR2221155.contigs.RAST.CDS.2746) and (ERR2221155.contigs.RAST.CDS.3422 or ERR2221155.contigs.RAST.CDS.411 or ERR2221155.contigs.RAST.CDS.1804 or ERR2221155.contigs.RAST.CDS.963 or ERR2221155.contigs.RAST.CDS.971 or ERR2221155.contigs.RAST.CDS.965 or ERR2221155.contigs.RAST.CDS.1236 or ERR2221155.contigs.RAST.CDS.3215) and (ERR2221155.contigs.RAST.CDS.2747 or ERR2221155.contigs.RAST.CDS.966 or ERR2221155.contigs.RAST.CDS.2024 or ERR2221155.contigs.RAST.CDS.1999 or ERR2221155.contigs.RAST.CDS.3421 or ERR2221155.contigs.RAST.CDS.3286 or ERR2221155.contigs.RAST.CDS.186 or ERR2221155.contigs.RAST.CDS.2490 or ERR2221155.contigs.RAST.CDS.969 or ERR2221155.contigs.RAST.CDS.3420)

6. Trimethylamine N-oxide reductase demethylmenaquinol 8 (extracellular), EC 1.6.6.9
   2-Demethylmenaquinol 8 [cytoplasm] + H+ [extracellular] + Trimethylamine N-oxide [extracellular] <=> 2-Demethylmenaquinone 8 [cytoplasm] + H2O [extracellular] + trimethylamine [extracellular]
   Genes: ERR2221155.contigs.RAST.CDS.2396 or ERR2221155.contigs.RAST.CDS.24 or ERR2221155.contigs.RAST.CDS.2503

7. formate dehydrogenase (quinone-8: 2 protons), EC 1.1.5.6
   Formate [cytoplasm] + 3 H+ [cytoplasm] + Ubiquinone-8 [cytoplasm] => CO2 [cytoplasm] + 2 H+ [extracellular] + Ubiquinol-8 [cytoplasm]
   Genes: unknown genes and (ERR2221155.contigs.RAST.CDS.2025 or ERR2221155.contigs.RAST.CDS.1998 or ERR2221155.contigs.RAST.CDS.1997 or ERR2221155.contigs.RAST.CDS.2026) and ERR2221155.contigs.RAST.CDS.694 and ERR2221155.contigs.RAST.CDS.3295 and ERR2221155.contigs.RAST.CDS.3493

8. hydrogenase (ubiquinone-8: 2 protons), EC 1.12.99.6
   Hydrogen [cytoplasm] + 2 H+ [cytoplasm] + Ubiquinone-8 [cytoplasm] => 2 H+ [extracellular] + Ubiquinol-8 [cytoplasm]
   Genes: unknown genes and ERR2221155.contigs.RAST.CDS.944 and unknown genes

9. Nitrate reductase (Ubiquinol-8), EC 1.7.99.4
   2 H+ [cytoplasm] + Nitrate [cytoplasm] + Ubiquinol-8 [cytoplasm] => H2O [cytoplasm] + 2 H+ [extracellular] + Nitrite [cytoplasm] + Ubiquinone-8 [cytoplasm]
   Genes: ERR2221155.contigs.RAST.CDS.2250 or unknown genes and ERR2221155.contigs.RAST.CDS.2251 and (ERR2221155.contigs.RAST.CDS.1807 or ERR2221155.contigs.RAST.CDS.2247))

10. Cytochrome c nitrite reductase, EC 1.7.2.2
   6 Ferricytochrome c + 2 H2O + Ammonium <=> 6 Ferrocytochrome C + 8 H+ + Nitrite  (cytoplasm)
   Genes: ERR2221155.contigs.RAST.CDS.1331

11. Nitrate reductase (Menaquinol-8), EC 1.7.99.4
   2 H+ [cytoplasm] + Menaquinol 8 [cytoplasm] + Nitrate [cytoplasm] => H2O [cytoplasm] + 2 H+ [extracellular] + Menaquinone 8 [cytoplasm] + Nitrite [cytoplasm]
   Genes: ERR2221155.contigs.RAST.CDS.2250

12. Trimethylamine N-oxide reductase (menaquinol 8), EC 1.6.6.9
   H+ + Menaquinol 8 + Trimethylamine N-oxide => H2O + Menaquinone 8 + trimethylamine  (cytoplasm)
   Genes: (ERR2221155.contigs.RAST.CDS.3215 or ERR2221155.contigs.RAST.CDS.971 or ERR2221155.contigs.RAST.CDS.965 or ERR2221155.contigs.RAST.CDS.411 or ERR2221155.contigs.RAST.CDS.1804 or ERR2221155.contigs.RAST.CDS.963 or ERR2221155.contigs.RAST.CDS.3422 or ERR2221155.contigs.RAST.CDS.1236) and (ERR2221155.contigs.RAST.CDS.968 or ERR2221155.contigs.RAST.CDS.3287 or ERR2221155.contigs.RAST.CDS.1235 or ERR2221155.contigs.RAST.CDS.185 or ERR2221155.contigs.RAST.CDS.2746 or ERR2221155.contigs.RAST.CDS.2491 or ERR2221155.contigs.RAST.CDS.967 or ERR2221155.contigs.RAST.CDS.3419) and (ERR2221155.contigs.RAST.CDS.2490 or ERR2221155.contigs.RAST.CDS.186 or ERR2221155.contigs.RAST.CDS.3421 or ERR2221155.contigs.RAST.CDS.3286 or ERR2221155.contigs.RAST.CDS.3420 or ERR2221155.contigs.RAST.CDS.969 or ERR2221155.contigs.RAST.CDS.2024 or ERR2221155.contigs.RAST.CDS.966 or ERR2221155.contigs.RAST.CDS.2747 or ERR2221155.contigs.RAST.CDS.1999)

13. Trimethylamine N-oxide reductase menaquinol 8 (extracellular) irreversible, EC 1.6.6.9
   H+ [extracellular] + Menaquinol 8 [cytoplasm] + Trimethylamine N-oxide [extracellular] => H2O [extracellular] + Menaquinone 8 [cytoplasm] + trimethylamine [extracellular]
   Genes: ERR2221155.contigs.RAST.CDS.2396 or ERR2221155.contigs.RAST.CDS.2503 or ERR2221155.contigs.RAST.CDS.24

14. Trimethylamine N-oxide reductase (demethylmenaquinol 8), EC 1.6.6.9
   2-Demethylmenaquinol 8 + H+ + Trimethylamine N-oxide => 2-Demethylmenaquinone 8 + H2O + trimethylamine  (cytoplasm)
   Genes: (ERR2221155.contigs.RAST.CDS.3215 or ERR2221155.contigs.RAST.CDS.3422 or ERR2221155.contigs.RAST.CDS.965 or ERR2221155.contigs.RAST.CDS.971 or ERR2221155.contigs.RAST.CDS.1804 or ERR2221155.contigs.RAST.CDS.411 or ERR2221155.contigs.RAST.CDS.963 or ERR2221155.contigs.RAST.CDS.1236) and (ERR2221155.contigs.RAST.CDS.2746 or ERR2221155.contigs.RAST.CDS.185 or ERR2221155.contigs.RAST.CDS.1235 or ERR2221155.contigs.RAST.CDS.3287 or ERR2221155.contigs.RAST.CDS.968 or ERR2221155.contigs.RAST.CDS.3419 or ERR2221155.contigs.RAST.CDS.967 or ERR2221155.contigs.RAST.CDS.2491) and (ERR2221155.contigs.RAST.CDS.1999 or ERR2221155.contigs.RAST.CDS.2747 or ERR2221155.contigs.RAST.CDS.966 or ERR2221155.contigs.RAST.CDS.2024 or ERR2221155.contigs.RAST.CDS.969 or ERR2221155.contigs.RAST.CDS.3420 or ERR2221155.contigs.RAST.CDS.3421 or ERR2221155.contigs.RAST.CDS.3286 or ERR2221155.contigs.RAST.CDS.186 or ERR2221155.contigs.RAST.CDS.2490)

Subsystem: Respiration